Pathway: Vancomycin resistance - Candidatus Babela massiliensis
KEGG pathway dpb01502
Organism: Candidatus Babela massiliensis (Prokaryotes > Bacteria > Bacteria incertae sedis > Babela)
The steps and any description are KEGG's general ones. This genome's genes are matched to them by orthology.
Only part of this genome's gene assignments is listed here.
Class: Human Diseases > Drug resistance: antimicrobial

Vancomycin (VCM) is a glycopeptide antibiotic agent that inhibits the synthesis of peptidolgycan in the production of bacterial cell walls. It is active in most Gram-positive bacteria and acts by binding to the D-Ala-D-Ala C-terminus of pentapeptide, thus blocking the addition of subunits to the peptidoglycan backbone. The resistance to VCM was first described among enterococci in the late 1980s in Europe. Subsequently, vancomycin-resistant enteococci (VRE) have been observed in many countries. The genes encoding resistance are carried on plasmids that can tranfer themselves from cell to cell and on tranponsons that can jump from plamids to the chromosome. Up to now, at least six resistance operon types are characterized, namely VanA, VanB, VanC, VanD, VanE and VanG. The VanA and VanB operons are detected on plasmids or in the chromosome, whereas the rest are found in the chromosome. In addition, Streptomyces, which is non-pathogenic, non-glycopeptide-producing actinomycete, also shows high-level resistance to VCM. In Streptomyces, novel genes (vanK and vanJ) are characterized with no counterparts found in the resistance clusters of pathogenic bacteria. The expression of vancomycin resistance pathway is induced by the VanS-VanR two component system, and D-Ala-D-Lac or D-Ala-D-Ser dipsipeptides are formed in place of D-Ala-D-Ala dipeptide. Thus, VCM cannot bind to pentadepsipeptide[D-Lac] or pentadepsipeptide[D-Ser]. The D-Ala-D-Lac variation shows high levels of resistance to VCM, especially in VanA type, wheras the D-Ala-D-Ser variation shows low levels of resistance. The modified pepidoglycan can interact with cross-linking enzymes (PBPs), thus cell wall is successfully formed.

Genes
* murF (BABL1_gene_743): UDP-N-acetylmuramoyl-tripeptide--D-alanyl-D-alanine ligase [K01929; EC 6.3.2.10]
